4-amino-4-deoxy-beta-L-arabinose-lipid A biosynthesis in Candidatus Hamiltonella defensa 5AT (Acyrthosiphon pisum)

Class: Lipopolysaccharide metabolism. Proteins placed by automatic annotation (unreviewed entries).

Other members. Genes: arnT (HDEF_0859, C4K4T6)
